A KEGG organism pathway
Organism: Salinivibrio proteolyticus (Prokaryotes > Bacteria > other Gammaproteobacteria > Salinivibrio)
The steps and any description are KEGG's general ones. This genome's genes are matched to them by orthology.

Reactions:
* Homogentisate => 4-Maleylacetoacetate. Homogentisate + Oxygen <=> 4-Maleylacetoacetate (R02519, EC 1.13.11.5). Catalysed by homogentisate 1,2-dioxygenase: N7E60_12960.
* 4-Maleylacetoacetate <=> 4-Fumarylacetoacetate (R03181, EC 5.2.1.2). Catalysed by maleylacetoacetate isomerase: maiA (N7E60_12970).
* 4-Fumarylacetoacetate => Fumarate + Acetoacetate. Acetoacetate + Fumarate <=> 4-Fumarylacetoacetate + H2O (R01364, EC 3.7.1.2). Catalysed by fumarylacetoacetate (FAA) hydrolase: N7E60_12965.
* Acrylamide => Acrylic acid. Acrylic acid + Ammonia <=> Acrylamide + H2O (R05551, EC 3.5.1.4). Catalysed by amidase: N7E60_07545.
* 2-Phenylacetamide => Phenylacetic acid. 2-Phenylacetamide + H2O <=> Phenylacetic acid + Ammonia (R02540, EC 3.5.1.4). Catalysed by amidase: N7E60_07545.

Name of this pathway: Styrene degradation - Salinivibrio proteolyticus
KEGG pathway spro00643
Class: Metabolism > Xenobiotics biodegradation and metabolism
